Oxidative phosphorylation in Lachancea nothofagi CBS 11611

Class: Energy metabolism. Proteins placed by automatic annotation (unreviewed entries).

Other members. Genes: LANO_0F08636G (A0A1G4K9I4), LANO_0G12178G (A0A1G4KJR7), LANO_0G12156G (A0A1G4KJW2), LANO_0H09956G (A0A1G4KM22)
